Urate degradation in Georgenia ruanii

Class: Purine metabolism. Proteins placed by automatic annotation (unreviewed entries).

Sub-pathway: (S)-allantoin from urate
Step 1 of 3: factor independent urate hydroxylase (EC 1.7.3.3). Genes: pucL (GB882_14385, A0A7J9V147)
  urate + O2 + H2O = 5-hydroxyisourate + H2O2 [RHEA:21368]
